Organism: Fragaria vesca
Source: MapMan bin assignment (PLAZA 5.0)

Helicase activities (16):
FvH4_1g06770, FvH4_1g07870, FvH4_2g13750, FvH4_2g29210, FvH4_3g13400, FvH4_3g27090, FvH4_4g11730, FvH4_4g24000, FvH4_4g29860, FvH4_5g13990, FvH4_5g14240, FvH4_5g21940, FvH4_5g26270, FvH4_6g00860, FvH4_6g29970, FvH4_6g47200

Factor (1):
FvH4_4g11290

Intron-Lariat (ILS) complex (4):
FvH4_1g26860, FvH4_2g20600, FvH4_4g28100, FvH4_5g27320

MapMan bin: RNA processing > pre-mRNA splicing > spliceosome assembly and disassembly
Identifier: 16.2.7
Parent bin: RNA processing > pre-mRNA splicing
Child terms with annotated genes: RNA processing > pre-mRNA splicing > spliceosome assembly and disassembly > RNA helicase activities (16); RNA processing > pre-mRNA splicing > spliceosome assembly and disassembly > assembly factor (GEMIN2) (1); RNA processing > pre-mRNA splicing > spliceosome assembly and disassembly > Intron-Lariat Spliceosome (ILS) complex (4)
